Galactose metabolism in Marinomonas mediterranea MMB-1

Class: Carbohydrate metabolism. Proteins placed by automatic annotation (unreviewed entries).

Member: UDP-glucose 4-epimerase (EC 5.1.3.2). Genes: Marme_0644 (F2K182)
  UDP-alpha-D-glucose = UDP-alpha-D-galactose [RHEA:22168]
